EMBL GEMs Thalassospira alkalitolerans JCM 18968: Transport, Inner Membrane
Organism: Thalassospira alkalitolerans JCM 18968
131 reactions and 123 genes.
The model file names no subsystems; reactions are grouped by the subsystem or pathway that their identifiers have in BiGG, VMH, KEGG or MetaCyc, so a group may be only a fragment of its pathway.

1. 1,2 diacylglycerol transport via flipping (periplasm to cytoplasm, n-C12:0) (12DGR120tipp)
   1,2-Diacyl-sn-glycerol (didodecanoyl, n-C12:0) [periplasm] → 1,2-Diacyl-sn-glycerol (didodecanoyl, n-C12:0) [cytosol]

2. 1,2 diacylglycerol transport via flipping (periplasm to cytoplasm, n-C16:1) (12DGR161tipp)
   1,2-Diacyl-sn-glycerol (dihexadec-9-enoyl, n-C16:1) [periplasm] → 1,2-Diacyl-sn-glycerol (dihexadec-9-enoyl, n-C16:1) [cytosol]

3. 1,2 diacylglycerol transport via flipping (periplasm to cytoplasm, n-C18:1) (12DGR181tipp)
   1,2-Diacyl-sn-glycerol (dioctadec-11-enoyl, n-C18:1) [periplasm] → 1,2-Diacyl-sn-glycerol (dioctadec-11-enoyl, n-C18:1) [cytosol]

4. 2-Acyl-sn-glycero-3-phosphoethanolamine (n-C12:0) transporter via facilitated diffusion (periplasm) (2AGPE120tipp)
   2-Acyl-sn-glycero-3-phosphoethanolamine (n-C12:0) [periplasm] → 2-Acyl-sn-glycero-3-phosphoethanolamine (n-C12:0) [cytosol]

5. 2DHGLCNkt tpp (2DHGLCNkt_tpp)
   H+ [periplasm] + 2-Dehydro-D-gluconate [periplasm] → H+ [cytosol] + 2-Dehydro-D-gluconate [cytosol]

6. 4-hydroxybenzoaldehyde transport in via proton symport  (periplasm) (4HBALDt2pp)
   H+ [periplasm] + 4-Hydroxybenzaldehyde [periplasm] → H+ [cytosol] + 4-Hydroxybenzaldehyde [cytosol]

7. 4 hydroxyphenylacetate transport in via proton symport periplasm (4HOXPACt2pp)
   H+ [periplasm] + 4-Hydroxyphenylacetate [periplasm] → H+ [cytosol] + 4-Hydroxyphenylacetate [cytosol]
   Genes: WP_085620992.1

8. Acetate reversible transport via proton symport (periplasm) (ACt2rpp)
   Acetate [periplasm] + H+ [periplasm] ⇌ Acetate [cytosol] + H+ [cytosol]
   Genes: WP_085616029.1

9. Na+/Acetate symport (periplasm) (ACt4pp)
   Acetate [periplasm] + Sodium [periplasm] ⇌ Acetate [cytosol] + Sodium [cytosol]
   Genes: WP_085616029.1

10. D-alanyl-D-alanine (DalaDala) transport via ABC system (periplasm) (ALAALAabcpp)
   ATP [cytosol] + H2O [cytosol] + D-Alanyl-D-alanine [periplasm] → ADP [cytosol] + D-Alanyl-D-alanine [cytosol] + H+ [cytosol] + Phosphate [cytosol]
   Genes: WP_085620505.1 and WP_085620506.1 and WP_085620507.1 and WP_085620508.1 and WP_085620535.1

11. L-arabinose transport via proton antiport (periplasm) (ARBt3ipp)
   L-Arabinose [cytosol] + H+ [periplasm] → H+ [cytosol] + L-Arabinose [periplasm]
   Genes: WP_085615740.1

12. Arsenite transporter via sodium antiport (periplasm) (ASO3t4pp)
   Arsenite [cytosol] + Sodium [periplasm] → Sodium [cytosol] + Arsenite [periplasm]
   Genes: WP_085619802.1

13. L-aspartate transport via ABC system (periplasm) (ASPabcpp), EC 3.6.3.21
   ATP [cytosol] + H2O [cytosol] + L-Aspartate [periplasm] → ADP [cytosol] + L-Aspartate [cytosol] + H+ [cytosol] + Phosphate [cytosol]
   Genes: WP_085621123.1 and WP_085621124.1 and WP_085621125.1 and WP_085621126.1

14. Butyrate transport via proton symport, reversible (periplasm) (BUTt2rpp)
   Butyrate (n-C4:0) [periplasm] + H+ [periplasm] ⇌ Butyrate (n-C4:0) [cytosol] + H+ [cytosol]
   Genes: WP_085616029.1

15. Butyrate transport via sodium symport (periplasm) (BUTt4pp)
   Butyrate (n-C4:0) [periplasm] + Sodium [periplasm] → Butyrate (n-C4:0) [cytosol] + Sodium [cytosol]
   Genes: WP_085616029.1

16. Benzaldehyde transport in via proton symport (periplasm) (BZALt2pp)
   H+ [periplasm] + Benzaldehyde [periplasm] → H+ [cytosol] + Benzaldehyde [cytosol]

17. Calcium transport via ABC system (periplasm) (CA2abcpp), EC 3.6.3.8
   ATP [cytosol] + H2O [cytosol] + Calcium [periplasm] → ADP [cytosol] + Calcium [cytosol] + H+ [cytosol] + Phosphate [cytosol]
   Genes: WP_085615287.1 or WP_085616886.1

18. Catechol transport via diffusion   periplasm (CATECHOLtpp)
   Catechol [periplasm] ⇌ Catechol [cytosol]

19. L-Cysteinylglycine (Cys-Gly) transport via ABC system (periplasm) (CGLYabcpp)
   ATP [cytosol] + H2O [cytosol] + Cys-Gly [periplasm] → ADP [cytosol] + Cys-Gly [cytosol] + H+ [cytosol] + Phosphate [cytosol]
   Genes: WP_085620505.1 and WP_085620506.1 and WP_085620507.1 and WP_085620508.1 and WP_085620535.1

20. Citrate transport via succinate antiport (periplasm) (CITt7pp)
   Succinate [cytosol] + Citrate [periplasm] → Citrate [cytosol] + Succinate [periplasm]
   Genes: WP_085620793.1

21. Succinate:fumarate antiporter (periplasm) (SUCFUMtpp)
   Succinate [cytosol] + Fumarate [periplasm] ⇌ Fumarate [cytosol] + Succinate [periplasm]
   Genes: WP_085614687.1

22. CO2 transporter via diffusion (periplasm) (CO2tpp)
   CO2 [periplasm] ⇌ CO2 [cytosol]
   Genes: none (spontaneous)

23. P-cresol transport out via proton antiport (periplasm) (CRESt2ipp)
   P-Cresol [cytosol] + H+ [periplasm] → H+ [cytosol] + P-Cresol [periplasm]

24. L-carnitine transport via ABC system (periplasm) (CRNabcpp)
   ATP [cytosol] + H2O [cytosol] + L-Carnitine [periplasm] → ADP [cytosol] + L-Carnitine [cytosol] + H+ [cytosol] + Phosphate [cytosol]
   Genes: WP_085618215.1 and WP_085618217.1 and WP_085618219.1

25. L-carnitine outward transport (H+ antiport) (CRNt2rpp)
   L-Carnitine [periplasm] + H+ [periplasm] ⇌ L-Carnitine [cytosol] + H+ [cytosol]

26. D-carnitine transport via ABC system (periplasm) (CRNDabcpp)
   ATP [cytosol] + H2O [cytosol] + D-Carnitine [periplasm] → ADP [cytosol] + D-Carnitine [cytosol] + H+ [cytosol] + Phosphate [cytosol]
   Genes: WP_085618215.1 and WP_085618217.1 and WP_085618219.1

27. D-carnitine outward transport (H+ antiport) (CRNDt2rpp)
   D-Carnitine [periplasm] + H+ [periplasm] ⇌ D-Carnitine [cytosol] + H+ [cytosol]

28. Crotonobetaine transport via ABC system (periplasm) (CTBTabcpp)
   ATP [cytosol] + H2O [cytosol] + Crotonobetaine [periplasm] → ADP [cytosol] + Crotonobetaine [cytosol] + H+ [cytosol] + Phosphate [cytosol]
   Genes: WP_085618215.1 and WP_085618217.1 and WP_085618219.1

29. Cronobetaine outward transport (H+ antiport) (CTBTt2rpp)
   Crotonobetaine [periplasm] + H+ [periplasm] ⇌ Crotonobetaine [cytosol] + H+ [cytosol]

30. L-cysteine export via facilitated transport (CYStpp)
   L-Cysteine [cytosol] → L-Cysteine [periplasm]
   Genes: WP_085616551.1 or WP_085619657.1

31. D-alanine transport in via proton symport (periplasm) (DALAt2pp)
   D-Alanine [periplasm] + H+ [periplasm] → D-Alanine [cytosol] + H+ [cytosol]

32. D-arabinose transport via proton antiport (periplasm) (DARBt3ipp)
   H+ [periplasm] + D Arabinose [cytosol] → H+ [cytosol] + D Arabinose [periplasm]
   Genes: WP_085615740.1 or WP_085619957.1

33. 1-deoxy-d-xyluose transport (DXYLUDtpp)
   H+ [periplasm] + 1-deoxy-D-xylulose [periplasm] → 1-deoxy-D-xylulose [cytosol] + H+ [cytosol]

34. Ethanol reversible transport via diffusion (periplasm) (ETOHtrpp)
   Ethanol [periplasm] ⇌ Ethanol [cytosol]
   Genes: none (spontaneous)

35. Fatty-acid--CoA ligase (isobutanoate transport via vectoral Co-A coupling) (FACOAL40It2pp)
   ATP [cytosol] + CoA [cytosol] + H+ [periplasm] + Isobutyrate [periplasm] → AMP [cytosol] + H+ [cytosol] + Diphosphate [cytosol] + Isobutyryl-CoA [cytosol]

36. Iron (II) transport via ABC system (GTP) (periplasm) (FE2Gabcpp)
   GTP [cytosol] + H2O [cytosol] + Fe2+ [periplasm] → Fe2+ [cytosol] + GDP [cytosol] + H+ [cytosol] + Phosphate [cytosol]
   Genes: WP_085620085.1

37. Iron (III) transport via ABC system (GTP) (periplasm) (FE3Gabcpp)
   GTP [cytosol] + H2O [cytosol] + Fe3+ [periplasm] → Fe3+ [cytosol] + GDP [cytosol] + H+ [cytosol] + Phosphate [cytosol]
   Genes: WP_085620085.1

38. Enterochelin transport2 via ABC system periplasm (FEENTER2tpp)
   ATP [cytosol] + Enterochelin [cytosol] + H2O [cytosol] → ADP [cytosol] + H+ [cytosol] + Phosphate [cytosol] + Enterochelin [periplasm]
   Genes: WP_085618184.1

39. Fumarate transport via proton symport (3 H) (periplasm) (FUMt2_3pp)
   Fumarate [periplasm] + 3 H+ [periplasm] → Fumarate [cytosol] + 3 H+ [cytosol]
   Genes: WP_085614687.1

40. Sn-glycerol-3-phosphocholine transport via ABC system (periplasm) (G3PCabcpp)
   ATP [cytosol] + H2O [cytosol] + Sn-Glycero-3-phosphocholine [periplasm] → ADP [cytosol] + Sn-Glycero-3-phosphocholine [cytosol] + H+ [cytosol] + Phosphate [cytosol]
   Genes: (WP_085617178.1 and WP_085617180.1 and WP_085617182.1 and WP_085617184.1) or (WP_085617178.1 and WP_085617180.1 and WP_085617182.1 and WP_085620474.1)

41. Sn-glycerol-3-phosphoethanolamine transport via ABC system (periplasm) (G3PEabcpp)
   ATP [cytosol] + H2O [cytosol] + Sn-Glycero-3-phosphoethanolamine [periplasm] → ADP [cytosol] + Sn-Glycero-3-phosphoethanolamine [cytosol] + H+ [cytosol] + Phosphate [cytosol]
   Genes: (WP_085617178.1 and WP_085617180.1 and WP_085617182.1 and WP_085617184.1) or (WP_085617178.1 and WP_085617180.1 and WP_085617182.1 and WP_085620474.1)

42. Sn-glycerol-3-phosphoglycerol transport via ABC system (periplasm) (G3PGabcpp)
   ATP [cytosol] + H2O [cytosol] + Glycerophosphoglycerol [periplasm] → ADP [cytosol] + Glycerophosphoglycerol [cytosol] + H+ [cytosol] + Phosphate [cytosol]
   Genes: (WP_085617178.1 and WP_085617180.1 and WP_085617182.1 and WP_085617184.1) or (WP_085617178.1 and WP_085617180.1 and WP_085617182.1 and WP_085620474.1)

43. Sn-glycerol-3-phosphoethanolamine transport via ABC system (periplasm) (G3PIabcpp)
   ATP [cytosol] + H2O [cytosol] + Sn-Glycero-3-phospho-1-inositol [periplasm] → ADP [cytosol] + Sn-Glycero-3-phospho-1-inositol [cytosol] + H+ [cytosol] + Phosphate [cytosol]
   Genes: (WP_085617178.1 and WP_085617180.1 and WP_085617182.1 and WP_085617184.1) or (WP_085617178.1 and WP_085617180.1 and WP_085617182.1 and WP_085620474.1)

44. Sn-glycerol-3-phosphoserine transport via ABC system (periplasm) (G3PSabcpp)
   ATP [cytosol] + H2O [cytosol] + Glycerophosphoserine [periplasm] → ADP [cytosol] + Glycerophosphoserine [cytosol] + H+ [cytosol] + Phosphate [cytosol]
   Genes: (WP_085617178.1 and WP_085617180.1 and WP_085617182.1 and WP_085617184.1) or (WP_085617178.1 and WP_085617180.1 and WP_085617182.1 and WP_085620474.1)

45. D-galactose transport via ABC system (periplasm) (GALabcpp), EC 3.6.3.17
   ATP [cytosol] + H2O [cytosol] + D-Galactose [periplasm] → ADP [cytosol] + D-Galactose [cytosol] + H+ [cytosol] + Phosphate [cytosol]
   Genes: (WP_085620120.1 and WP_085621054.1 and WP_085621056.1 and WP_085621057.1) or (WP_085621054.1 and WP_085621055.1 and WP_085621056.1 and WP_085621057.1)

46. L-galactonate transport via proton symport (periplasm) (GALCTNLt2pp)
   L-Galactonate [periplasm] + H+ [periplasm] → L-Galactonate [cytosol] + H+ [cytosol]
   Genes: WP_085618001.1

47. D-glucose transport via ABC system (periplasm) (GLCabcpp), EC 3.6.3.17
   ATP [cytosol] + H2O [cytosol] + D-Glucose [periplasm] → ADP [cytosol] + D-Glucose [cytosol] + H+ [cytosol] + Phosphate [cytosol]
   Genes: WP_085617540.1 and WP_085617542.1 and WP_085617544.1 and WP_085617546.1

48. D-gluconate transport via proton symport, reversible (periplasm) (GLCNt2rpp)
   D-Gluconate [periplasm] + H+ [periplasm] ⇌ D-Gluconate [cytosol] + H+ [cytosol]

49. L-glutamate transport via ABC system (periplasm) (GLUabcpp), EC 3.6.3.21
   ATP [cytosol] + H2O [cytosol] + L-Glutamate [periplasm] → ADP [cytosol] + L-Glutamate [cytosol] + H+ [cytosol] + Phosphate [cytosol]
   Genes: WP_085621123.1 and WP_085621124.1 and WP_085621125.1 and WP_085621126.1

50. Glycine betaine transport via ABC system (periplasm) (GLYBabcpp)
   ATP [cytosol] + H2O [cytosol] + Glycine betaine [periplasm] → ADP [cytosol] + Glycine betaine [cytosol] + H+ [cytosol] + Phosphate [cytosol]
   Genes: WP_085617578.1 and WP_085617580.1 and WP_085617582.1

51. Sn-Glycerol 2-phosphate transport via ABC system (periplasm) (GLYC2Pabcpp)
   ATP [cytosol] + H2O [cytosol] + Glycerol 2-phosphate [periplasm] → ADP [cytosol] + Glycerol 2-phosphate [cytosol] + H+ [cytosol] + Phosphate [cytosol]
   Genes: (WP_085617178.1 and WP_085617180.1 and WP_085617182.1 and WP_085617184.1) or (WP_085617178.1 and WP_085617180.1 and WP_085617182.1 and WP_085620474.1)

52. Sn-Glycerol 3-phosphate transport via ABC system (periplasm) (GLYC3Pabcpp), EC 3.6.3.20
   ATP [cytosol] + H2O [cytosol] + Glycerol 3-phosphate [periplasm] → ADP [cytosol] + Glycerol 3-phosphate [cytosol] + H+ [cytosol] + Phosphate [cytosol]
   Genes: (WP_085617178.1 and WP_085617180.1 and WP_085617182.1 and WP_085617184.1) or (WP_085617178.1 and WP_085617180.1 and WP_085617182.1 and WP_085620474.1)

53. Glycolate transport via proton symport, reversible (periplasm) (GLYCLTt2rpp)
   Glycolate [periplasm] + H+ [periplasm] ⇌ Glycolate [cytosol] + H+ [cytosol]
   Genes: WP_085618105.1

54. Glycerol transport via channel (periplasm) (GLYCtpp)
   Glycerol [cytosol] ⇌ Glycerol [periplasm]
   Genes: none (spontaneous)

55. Reduced glutathione via ABC system (periplasm) (GTHRDabcpp)
   ATP [cytosol] + H2O [cytosol] + Reduced glutathione [periplasm] → ADP [cytosol] + Reduced glutathione [cytosol] + H+ [cytosol] + Phosphate [cytosol]
   Genes: (WP_085614891.1 and WP_085614893.1 and WP_085620340.1 and WP_085620343.1) or (WP_085614891.1 and WP_085616093.1 and WP_085620340.1 and WP_085620343.1)

56. H2O transport via diffusion (periplasm) (H2Otpp)
   H2O [periplasm] ⇌ H2O [cytosol]
   Genes: none (spontaneous)

57. H2s transport (periplasm) (H2St1pp)
   Hydrogen sulfide [cytosol] → Hydrogen sulfide [periplasm]
   Genes: none (spontaneous)

58. Hydrogen transport diffusion (periplasm) (H2tpp)
   H2 [periplasm] ⇌ H2 [cytosol]
   Genes: none (spontaneous)

59. Hexanoate transport via proton symport, reversible (periplasm) (HEXt2rpp)
   H+ [periplasm] + Hexanoate (n-C6:0) [periplasm] ⇌ H+ [cytosol] + Hexanoate (n-C6:0) [cytosol]

60. L-histidine transport via ABC system (periplasm) (HISabcpp), EC 3.6.3.21
   ATP [cytosol] + H2O [cytosol] + L-Histidine [periplasm] → ADP [cytosol] + H+ [cytosol] + L-Histidine [cytosol] + Phosphate [cytosol]
   Genes: (WP_085618321.1 and WP_085619396.1) or (WP_085621123.1 and WP_085621124.1 and WP_085621125.1 and WP_085621126.1)

61. L-isoleucine transport via ABC system (periplasm) (ILEabcpp)
   ATP [cytosol] + H2O [cytosol] + L-Isoleucine [periplasm] → ADP [cytosol] + H+ [cytosol] + L-Isoleucine [cytosol] + Phosphate [cytosol]
   Genes: (WP_085621123.1 and WP_085621124.1 and WP_085621125.1 and WP_085621126.1) or (WP_085617223.1 and WP_085617225.1 and WP_085617229.1 and WP_085617712.1 and WP_085619619.1) or (WP_085617223.1 and WP_085617225.1 and WP_085617711.1 and WP_085617712.1 and WP_085619617.1) or (WP_085617223.1 and WP_085617225.1 and WP_085617712.1 and WP_085619619.1 and WP_085620383.1) or (WP_085619380.1 and WP_085619662.1 and WP_085620742.1 and WP_085620743.1 and WP_085620745.1)

62. KDO(2)-lipid IV A transport via ABC system (periplasm) (K2L4Aabcpp)
   ATP [cytosol] + H2O [cytosol] + KDO(2)-lipid IV(A) [cytosol] → ADP [cytosol] + H+ [cytosol] + Phosphate [cytosol] + KDO(2)-lipid IV(A) [periplasm]
   Genes: WP_085620316.1 or WP_085620453.1 or WP_085620811.1

63. Lactose transport via proton aniport (periplasm) (LCTSt3ipp)
   Lactose [cytosol] + H+ [periplasm] → H+ [cytosol] + Lactose [periplasm]
   Genes: WP_085615740.1

64. L-leucine transport via ABC system (periplasm) (LEUabcpp)
   ATP [cytosol] + H2O [cytosol] + L-Leucine [periplasm] → ADP [cytosol] + H+ [cytosol] + L-Leucine [cytosol] + Phosphate [cytosol]
   Genes: (WP_085617223.1 and WP_085617225.1 and WP_085617711.1 and WP_085617712.1) or (WP_085621123.1 and WP_085621124.1 and WP_085621125.1 and WP_085621126.1) or (WP_085617223.1 and WP_085617225.1 and WP_085617229.1 and WP_085617712.1 and WP_085619619.1) or (WP_085617223.1 and WP_085617225.1 and WP_085617711.1 and WP_085617712.1 and WP_085619617.1) or (WP_085617223.1 and WP_085617225.1 and WP_085617712.1 and WP_085619617.1 and WP_085619619.1) or (WP_085617223.1 and WP_085617225.1 and WP_085617712.1 and WP_085619619.1 and WP_085620383.1) or (WP_085619380.1 and WP_085619662.1 and WP_085620742.1 and WP_085620743.1 and WP_085620745.1)

65. Methanol reversible transport via diffusion (periplasm) (MEOHtrpp)
   Methanol [periplasm] ⇌ Methanol [cytosol]
   Genes: none (spontaneous)

66. L-methionine transport via ABC system (periplasm) (METabcpp)
   ATP [cytosol] + H2O [cytosol] + L-Methionine [periplasm] → ADP [cytosol] + H+ [cytosol] + L-Methionine [cytosol] + Phosphate [cytosol]
   Genes: (WP_085618667.1 and WP_085618669.1) or (WP_085618667.1 and WP_085618669.1 and WP_085618836.1) or (WP_085621123.1 and WP_085621124.1 and WP_085621125.1 and WP_085621126.1)

67. Methanesulfonate transport via ABC system (periplasm) (MSO3abcpp)
   ATP [cytosol] + H2O [cytosol] + Methanesulfonate [periplasm] → ADP [cytosol] + H+ [cytosol] + Methanesulfonate [cytosol] + Phosphate [cytosol]
   Genes: (WP_085617744.1 and WP_085617762.1 and WP_085618733.1) or (WP_085617744.1 and WP_085618029.1 and WP_085618733.1)

68. Ammonium transport out via K+ antiport (periplasm) (NH4t4pp)
   Potassium [cytosol] + Ammonium [periplasm] → Ammonium [cytosol] + Potassium [periplasm]
   Genes: WP_085614669.1

69. Oxalate:Formate antiporter (periplasm) (OXFOt4pp)
   Formate [cytosol] + Oxalate [periplasm] ⇌ Oxalate [cytosol] + Formate [periplasm]
   Genes: WP_085619030.1

70. Phosphatidate transport via ABC system (n-C12:0, periplasm) (PA120abcpp)
   ATP [cytosol] + H2O [cytosol] + 1,2-didodecanoyl-sn-glycerol 3-phosphate [cytosol] → ADP [cytosol] + H+ [cytosol] + Phosphate [cytosol] + 1,2-didodecanoyl-sn-glycerol 3-phosphate [periplasm]
   Genes: WP_085619730.1 or WP_085620316.1 or WP_085620453.1 or WP_085620811.1

71. Phosphatidate transport via ABC system (n-C14:0, periplasm) (PA140abcpp)
   ATP [cytosol] + H2O [cytosol] + 1,2-ditetradecanoyl-sn-glycerol 3-phosphate [cytosol] → ADP [cytosol] + H+ [cytosol] + Phosphate [cytosol] + 1,2-ditetradecanoyl-sn-glycerol 3-phosphate [periplasm]
   Genes: WP_085619730.1 or WP_085620316.1 or WP_085620453.1 or WP_085620811.1

72. Phosphatidate transport via ABC system (n-C14:1, periplasm) (PA141abcpp)
   ATP [cytosol] + H2O [cytosol] + 1,2-ditetradec-7-enoyl-sn-glycerol 3-phosphate [cytosol] → ADP [cytosol] + H+ [cytosol] + Phosphate [cytosol] + 1,2-ditetradec-7-enoyl-sn-glycerol 3-phosphate [periplasm]
   Genes: WP_085619730.1 or WP_085620316.1 or WP_085620453.1 or WP_085620811.1

73. Phosphatidate transport via ABC system (n-C16:0, periplasm) (PA160abcpp)
   ATP [cytosol] + H2O [cytosol] + 1,2-dihexadecanoyl-sn-glycerol 3-phosphate [cytosol] → ADP [cytosol] + H+ [cytosol] + Phosphate [cytosol] + 1,2-dihexadecanoyl-sn-glycerol 3-phosphate [periplasm]
   Genes: WP_085619730.1 or WP_085620316.1 or WP_085620453.1 or WP_085620811.1

74. Phosphatidate transport via ABC system (n-C16:1, periplasm) (PA161abcpp)
   ATP [cytosol] + H2O [cytosol] + 1,2-dihexadec-9-enoyl-sn-glycerol 3-phosphate [cytosol] → ADP [cytosol] + H+ [cytosol] + Phosphate [cytosol] + 1,2-dihexadec-9-enoyl-sn-glycerol 3-phosphate [periplasm]
   Genes: WP_085619730.1 or WP_085620316.1 or WP_085620453.1 or WP_085620811.1

75. Phosphatidate transport via ABC system (n-C18:0, periplasm) (PA180abcpp)
   ATP [cytosol] + H2O [cytosol] + 1,2-dioctadecanoyl-sn-glycerol 3-phosphate [cytosol] → ADP [cytosol] + H+ [cytosol] + Phosphate [cytosol] + 1,2-dioctadecanoyl-sn-glycerol 3-phosphate [periplasm]
   Genes: WP_085619730.1 or WP_085620316.1 or WP_085620453.1 or WP_085620811.1

76. Phosphatidate transport via ABC system (n-C18:1, periplasm) (PA181abcpp)
   ATP [cytosol] + H2O [cytosol] + 1,2-dioctadec-11-enoyl-sn-glycerol 3-phosphate [cytosol] → ADP [cytosol] + H+ [cytosol] + Phosphate [cytosol] + 1,2-dioctadec-11-enoyl-sn-glycerol 3-phosphate [periplasm]
   Genes: WP_085619730.1 or WP_085620316.1 or WP_085620453.1 or WP_085620811.1

77. Phenylacetic acid transport via sodium symport MSF (PACt3)
   Sodium [periplasm] + Phenylacetic acid [periplasm] ⇌ Sodium [cytosol] + Phenylacetic acid [cytosol]

78. Phosphatidylethanolamine transport via ABC system (n-C12:0, periplasm) (PE120abcpp)
   ATP [cytosol] + H2O [cytosol] + Phosphatidylethanolamine (didodecanoyl, n-C12:0) [cytosol] → ADP [cytosol] + H+ [cytosol] + Phosphate [cytosol] + Phosphatidylethanolamine (didodecanoyl, n-C12:0) [periplasm]
   Genes: WP_085619730.1 or WP_085619892.1 or WP_085620316.1 or WP_085620453.1 or WP_085620811.1

79. Phosphatidylethanolamine transport via ABC system (n-C14:0, periplasm) (PE140abcpp)
   ATP [cytosol] + H2O [cytosol] + Phosphatidylethanolamine (ditetradecanoyl, n-C14:0) [cytosol] → ADP [cytosol] + H+ [cytosol] + Phosphate [cytosol] + Phosphatidylethanolamine (ditetradecanoyl, n-C14:0) [periplasm]
   Genes: WP_085619730.1 or WP_085620316.1 or WP_085620453.1 or WP_085620811.1

80. Phosphatidylethanolamine transport via ABC system (n-C14:1, periplasm) (PE141abcpp)
   ATP [cytosol] + H2O [cytosol] + Phosphatidylethanolamine (ditetradec-7-enoyl, n-C14:1) [cytosol] → ADP [cytosol] + H+ [cytosol] + Phosphate [cytosol] + Phosphatidylethanolamine (ditetradec-7-enoyl, n-C14:1) [periplasm]
   Genes: WP_085619730.1 or WP_085620316.1 or WP_085620453.1 or WP_085620811.1

81. Phosphatidylethanolamine transport via ABC system (n-C16:0, periplasm) (PE160abcpp)
   ATP [cytosol] + H2O [cytosol] + Phosphatidylethanolamine (dihexadecanoyl, n-C16:0) [cytosol] → ADP [cytosol] + H+ [cytosol] + Phosphate [cytosol] + Phosphatidylethanolamine (dihexadecanoyl, n-C16:0) [periplasm]
   Genes: WP_085619730.1 or WP_085619892.1 or WP_085620316.1 or WP_085620453.1 or WP_085620811.1

82. Phosphatidylethanolamine transport via ABC system (n-C16:1, periplasm) (PE161abcpp)
   ATP [cytosol] + H2O [cytosol] + Phosphatidylethanolamine (dihexadec-9enoyl, n-C16:1) [cytosol] → ADP [cytosol] + H+ [cytosol] + Phosphate [cytosol] + Phosphatidylethanolamine (dihexadec-9enoyl, n-C16:1) [periplasm]
   Genes: WP_085619730.1 or WP_085619892.1 or WP_085620316.1 or WP_085620453.1 or WP_085620811.1

83. Phosphatidylethanolamine transport via ABC system (n-C18:0, periplasm) (PE180abcpp)
   ATP [cytosol] + H2O [cytosol] + Phosphatidylethanolamine (dioctadecanoyl, n-C18:0) [cytosol] → ADP [cytosol] + H+ [cytosol] + Phosphate [cytosol] + Phosphatidylethanolamine (dioctadecanoyl, n-C18:0) [periplasm]
   Genes: WP_085619730.1 or WP_085619892.1 or WP_085620316.1 or WP_085620453.1 or WP_085620811.1

84. Phosphatidylethanolamine transport via ABC system (n-C18:1, periplasm) (PE181abcpp)
   ATP [cytosol] + H2O [cytosol] + Phosphatidylethanolamine (dioctadec-11-enoyl, n-C18:1) [cytosol] → ADP [cytosol] + H+ [cytosol] + Phosphate [cytosol] + Phosphatidylethanolamine (dioctadec-11-enoyl, n-C18:1) [periplasm]
   Genes: WP_085619730.1 or WP_085619892.1 or WP_085620316.1 or WP_085620453.1 or WP_085620811.1

85. Phosphatidylglycerol transport via ABC system (n-C12:0, periplasm) (PG120abcpp)
   ATP [cytosol] + H2O [cytosol] + Phosphatidylglycerol (didodecanoyl, n-C12:0) [cytosol] → ADP [cytosol] + H+ [cytosol] + Phosphate [cytosol] + Phosphatidylglycerol (didodecanoyl, n-C12:0) [periplasm]
   Genes: WP_085619730.1 or WP_085620316.1 or WP_085620453.1 or WP_085620811.1

86. Phosphatidylglycerol transport via ABC system (n-C14:0, periplasm) (PG140abcpp)
   ATP [cytosol] + H2O [cytosol] + Phosphatidylglycerol (ditetradecanoyl, n-C14:0) [cytosol] → ADP [cytosol] + H+ [cytosol] + Phosphate [cytosol] + Phosphatidylglycerol (ditetradecanoyl, n-C14:0) [periplasm]
   Genes: WP_085619730.1 or WP_085620316.1 or WP_085620453.1 or WP_085620811.1

87. Phosphatidylglycerol transport via ABC system (n-C14:1, periplasm) (PG141abcpp)
   ATP [cytosol] + H2O [cytosol] + Phosphatidylglycerol (ditetradec-7-enoyl, n-C14:1) [cytosol] → ADP [cytosol] + H+ [cytosol] + Phosphate [cytosol] + Phosphatidylglycerol (ditetradec-7-enoyl, n-C14:1) [periplasm]
   Genes: WP_085619730.1 or WP_085620316.1 or WP_085620453.1 or WP_085620811.1

88. Phosphatidylglycerol transport via ABC system (n-C16:0, periplasm) (PG160abcpp)
   ATP [cytosol] + H2O [cytosol] + Phosphatidylglycerol (dihexadecanoyl, n-C16:0) [cytosol] → ADP [cytosol] + H+ [cytosol] + Phosphate [cytosol] + Phosphatidylglycerol (dihexadecanoyl, n-C16:0) [periplasm]
   Genes: WP_085619730.1 or WP_085620316.1 or WP_085620453.1 or WP_085620811.1

89. Phosphatidylglycerol transport via ABC system (n-C16:1, periplasm) (PG161abcpp)
   ATP [cytosol] + H2O [cytosol] + Phosphatidylglycerol (dihexadec-9-enoyl, n-C16:1) [cytosol] → ADP [cytosol] + H+ [cytosol] + Phosphate [cytosol] + Phosphatidylglycerol (dihexadec-9-enoyl, n-C16:1) [periplasm]
   Genes: WP_085619730.1 or WP_085620316.1 or WP_085620453.1 or WP_085620811.1

90. Phosphatidylglycerol transport via ABC system (n-C18:0, periplasm) (PG180abcpp)
   ATP [cytosol] + H2O [cytosol] + Phosphatidylglycerol (dioctadecanoyl, n-C18:0) [cytosol] → ADP [cytosol] + H+ [cytosol] + Phosphate [cytosol] + Phosphatidylglycerol (dioctadecanoyl, n-C18:0) [periplasm]
   Genes: WP_085619730.1 or WP_085620316.1 or WP_085620453.1 or WP_085620811.1

91. Phosphatidylglycerol transport via ABC system (n-C18:1, periplasm) (PG181abcpp)
   ATP [cytosol] + H2O [cytosol] + Phosphatidylglycerol (dioctadec-11-enoyl, n-C18:1) [cytosol] → ADP [cytosol] + H+ [cytosol] + Phosphate [cytosol] + Phosphatidylglycerol (dioctadec-11-enoyl, n-C18:1) [periplasm]
   Genes: WP_085619730.1 or WP_085620316.1 or WP_085620453.1 or WP_085620811.1

92. Phosphatidylglycerophosphate transport via ABC system (n-C12:0, periplasm) (PGP120abcpp)
   ATP [cytosol] + H2O [cytosol] + Phosphatidylglycerophosphate (didodecanoyl, n-C12:0) [cytosol] → ADP [cytosol] + H+ [cytosol] + Phosphate [cytosol] + Phosphatidylglycerophosphate (didodecanoyl, n-C12:0) [periplasm]
   Genes: WP_085619730.1 or WP_085619892.1 or WP_085620316.1 or WP_085620453.1 or WP_085620811.1

93. Phosphatidylglycerophosphate transport via ABC system (n-C14:0, periplasm) (PGP140abcpp)
   ATP [cytosol] + H2O [cytosol] + Phosphatidylglycerophosphate (ditetradecanoyl, n-C14:0) [cytosol] → ADP [cytosol] + H+ [cytosol] + Phosphate [cytosol] + Phosphatidylglycerophosphate (ditetradecanoyl, n-C14:0) [periplasm]
   Genes: WP_085619730.1 or WP_085620316.1 or WP_085620453.1 or WP_085620811.1

94. Phosphatidylglycerophosphate transport via ABC system (n-C14:1, periplasm) (PGP141abcpp)
   ATP [cytosol] + H2O [cytosol] + Phosphatidylglycerophosphate (ditetradec-7-enoyl, n-C14:1) [cytosol] → ADP [cytosol] + H+ [cytosol] + Phosphate [cytosol] + Phosphatidylglycerophosphate (ditetradec-7-enoyl, n-C14:1) [periplasm]
   Genes: WP_085619730.1 or WP_085620316.1 or WP_085620453.1 or WP_085620811.1

95. Phosphatidylglycerophosphate transport via ABC system (n-C16:0, periplasm) (PGP160abcpp)
   ATP [cytosol] + H2O [cytosol] + Phosphatidylglycerophosphate (dihexadecanoyl, n-C16:0) [cytosol] → ADP [cytosol] + H+ [cytosol] + Phosphate [cytosol] + Phosphatidylglycerophosphate (dihexadecanoyl, n-C16:0) [periplasm]
   Genes: WP_085619730.1 or WP_085619892.1 or WP_085620316.1 or WP_085620453.1 or WP_085620811.1

96. Phosphatidylglycerophosphate transport via ABC system (n-C16:1, periplasm) (PGP161abcpp)
   ATP [cytosol] + H2O [cytosol] + Phosphatidylglycerophosphate (dihexadec-9-enoyl, n-C16:1) [cytosol] → ADP [cytosol] + H+ [cytosol] + Phosphate [cytosol] + Phosphatidylglycerophosphate (dihexadec-9-enoyl, n-C16:1) [periplasm]
   Genes: WP_085619730.1 or WP_085619892.1 or WP_085620316.1 or WP_085620453.1 or WP_085620811.1

97. Phosphatidylglycerophosphate transport via ABC system (n-C18:0, periplasm) (PGP180abcpp)
   ATP [cytosol] + H2O [cytosol] + Phosphatidylglycerophosphate (dioctadecanoyl, n-C18:0) [cytosol] → ADP [cytosol] + H+ [cytosol] + Phosphate [cytosol] + Phosphatidylglycerophosphate (dioctadecanoyl, n-C18:0) [periplasm]
   Genes: WP_085619730.1 or WP_085619892.1 or WP_085620316.1 or WP_085620453.1 or WP_085620811.1

98. Phosphatidylglycerophosphate transport via ABC system (n-C18:1, periplasm) (PGP181abcpp)
   ATP [cytosol] + H2O [cytosol] + Phosphatidylglycerophosphate (dioctadec-11-enoyl, n-C18:1) [cytosol] → ADP [cytosol] + H+ [cytosol] + Phosphate [cytosol] + Phosphatidylglycerophosphate (dioctadec-11-enoyl, n-C18:1) [periplasm]
   Genes: WP_085619730.1 or WP_085619892.1 or WP_085620316.1 or WP_085620453.1 or WP_085620811.1

99. H+/Propionate symporter (periplasm) (PPAt2pp)
   H+ [periplasm] + Propionate (n-C3:0) [periplasm] → H+ [cytosol] + Propionate (n-C3:0) [cytosol]
   Genes: WP_085616029.1

100. Na+/Propionate symporter (periplasm) (PPAt4pp)
   Sodium [periplasm] + Propionate (n-C3:0) [periplasm] → Sodium [cytosol] + Propionate (n-C3:0) [cytosol]
   Genes: WP_085616029.1

101. 3-phenylpropionate transport via proton symport, reversible (periplasm) (PPPNt2rpp)
   H+ [periplasm] + Phenylpropanoate [periplasm] ⇌ H+ [cytosol] + Phenylpropanoate [cytosol]
   Genes: WP_085620539.1

102. L-proline transport via ABC system (periplasm) (PROabcpp)
   ATP [cytosol] + H2O [cytosol] + L-Proline [periplasm] → ADP [cytosol] + H+ [cytosol] + Phosphate [cytosol] + L-Proline [cytosol]
   Genes: (WP_085617578.1 and WP_085617580.1 and WP_085617582.1) or (WP_085618215.1 and WP_085618217.1 and WP_085618219.1) or (WP_085621123.1 and WP_085621124.1 and WP_085621125.1 and WP_085621126.1)

103. L-Prolinylglycine (Pro-Gly) transport via ABC system (periplasm) (PROGLYabcpp)
   ATP [cytosol] + H2O [cytosol] + L-Prolinylglycine [periplasm] → ADP [cytosol] + H+ [cytosol] + Phosphate [cytosol] + L-Prolinylglycine [cytosol]
   Genes: WP_085620505.1 and WP_085620506.1 and WP_085620507.1 and WP_085620508.1 and WP_085620535.1

104. Putrescine transport via ABC system (periplasm) (PTRCabcpp), EC 3.6.3.31
   ATP [cytosol] + H2O [cytosol] + Putrescine [periplasm] → ADP [cytosol] + H+ [cytosol] + Phosphate [cytosol] + Putrescine [cytosol]
   Genes: WP_085617593.1 or (WP_085617566.1 and WP_085618353.1 and WP_085618355.1 and WP_085618357.1) or (WP_085617587.1 and WP_085617589.1 and WP_085619655.1 and WP_085620178.1) or (WP_085618351.1 and WP_085618353.1 and WP_085618355.1 and WP_085618357.1) or (WP_085619993.1 and WP_085619994.1 and WP_085619995.1 and WP_085619996.1) or (WP_085620176.1 and WP_085620681.1 and WP_085620683.1 and WP_085620684.1)

105. Pyruvate reversible transport via proton symport (periplasm) (PYRt2rpp)
   H+ [periplasm] + Pyruvate [periplasm] ⇌ H+ [cytosol] + Pyruvate [cytosol]
   Genes: WP_085616029.1

106. Pyruvate transport via sodium symport (PYRt4pp)
   Sodium [periplasm] + Pyruvate [periplasm] → Sodium [cytosol] + Pyruvate [cytosol]
   Genes: WP_085616029.1

107. D-ribose transport via ABC system (periplasm) (RIBabcpp), EC 3.6.3.17
   ATP [cytosol] + H2O [cytosol] + D-Ribose [periplasm] → ADP [cytosol] + H+ [cytosol] + Phosphate [cytosol] + D-Ribose [cytosol]
   Genes: (WP_085615895.1 and WP_085615899.1 and WP_085620001.1) or (WP_085621054.1 and WP_085621055.1 and WP_085621056.1) or (WP_085620120.1 and WP_085621054.1 and WP_085621056.1 and WP_085621057.1) or (WP_085621054.1 and WP_085621055.1 and WP_085621056.1 and WP_085621057.1)

108. Salmochelin S4 transport via ABC system periplasm (SALCHS4abcpp)
   ATP [cytosol] + H2O [cytosol] + Salmochelin-S4 [cytosol] → ADP [cytosol] + H+ [cytosol] + Phosphate [cytosol] + Salmochelin-S4 [periplasm]
   Genes: WP_085618184.1

109. D Tartrate facilitated transport periplasm (TARTRDtpp)
   D-tartrate [periplasm] ⇌ D-tartrate [cytosol]

110. Taurine transport via ABC system (periplasm) (TAURabcpp), EC 3.6.3.36
   ATP [cytosol] + H2O [cytosol] + Taurine [periplasm] → ADP [cytosol] + H+ [cytosol] + Phosphate [cytosol] + Taurine [cytosol]
   Genes: (WP_085617758.1 and WP_085617760.1 and WP_085618731.1) or (WP_085617758.1 and WP_085618731.1 and WP_085620979.1) or (WP_085617760.1 and WP_085618731.1 and WP_085619253.1)

111. L-tyrosine reversible transport via proton symport (periplasm) (TYRt2rpp)
   H+ [periplasm] + L-Tyrosine [periplasm] ⇌ H+ [cytosol] + L-Tyrosine [cytosol]
   Genes: WP_085617210.1 or WP_085620265.1

112. UHBZ1t LPAREN pp RPAREN (UHBZ1t_pp)
   H+ [periplasm] + 4-Hydroxybenzoate [periplasm] ⇌ 4-Hydroxybenzoate [cytosol] + H+ [cytosol]

113. Uridine transport in via proton symport (periplasm) (URIt2pp)
   H+ [periplasm] + Uridine [periplasm] ⇌ H+ [cytosol] + Uridine [cytosol]

114. L-valine transport via ABC system (periplasm) (VALabcpp)
   ATP [cytosol] + H2O [cytosol] + L-Valine [periplasm] → ADP [cytosol] + H+ [cytosol] + Phosphate [cytosol] + L-Valine [cytosol]
   Genes: (WP_085621123.1 and WP_085621124.1 and WP_085621125.1 and WP_085621126.1) or (WP_085617223.1 and WP_085617225.1 and WP_085617229.1 and WP_085617712.1 and WP_085619619.1) or (WP_085617223.1 and WP_085617225.1 and WP_085617711.1 and WP_085617712.1 and WP_085619617.1) or (WP_085617223.1 and WP_085617225.1 and WP_085617712.1 and WP_085619619.1 and WP_085620383.1) or (WP_085619380.1 and WP_085619662.1 and WP_085620742.1 and WP_085620743.1 and WP_085620745.1)

115. Vanillateproton symport transport (VANKpp)
   H+ [periplasm] + Vanillate [periplasm] ⇌ H+ [cytosol] + Vanillate [cytosol]
   Genes: WP_085618289.1

116. Vanillinproton symport transport (VNLNpp)
   H+ [periplasm] + Vanillin [periplasm] ⇌ H+ [cytosol] + Vanillin [cytosol]
   Genes: WP_085618289.1

117. D-xylose transport via ABC system (periplasm) (XYLabcpp)
   ATP [cytosol] + H2O [cytosol] + D-Xylose [periplasm] → ADP [cytosol] + H+ [cytosol] + Phosphate [cytosol] + D-Xylose [cytosol]
   Genes: WP_085619063.1 and WP_085621131.1 and WP_085621132.1

118. L-arginine transport via ABC system (periplasm) (ARGabcpp), EC 3.6.3.21
   ATP [cytosol] + H2O [cytosol] + L-Arginine [periplasm] → ADP [cytosol] + L-Arginine [cytosol] + H+ [cytosol] + Phosphate [cytosol]
   Genes: (WP_085618321.1 and WP_085619396.1) or (WP_085621123.1 and WP_085621124.1 and WP_085621125.1 and WP_085621126.1)

119. L-arginine transport out via proton antiport (cytoplasm to periplasm) (ARGt3pp)
   L-Arginine [cytosol] + H+ [periplasm] → H+ [cytosol] + L-Arginine [periplasm]
   Genes: WP_085620571.1

120. Arsenate reversible transport via symport (periplasm) (ASO4rt2rpp)
   H+ [periplasm] + Arsenate [periplasm] ⇌ Arsenate [cytosol] + H+ [cytosol]

121. Arsenate transporter via sodium antiport (periplasm) (ASO4t4pp)
   Arsenate [cytosol] + Sodium [periplasm] → Sodium [cytosol] + Arsenate [periplasm]
   Genes: WP_085619802.1

122. Indole transport via proton symport, irreversible (periplasm) (INDOLEt2pp)
   H+ [cytosol] + Indole [cytosol] → H+ [periplasm] + Indole [periplasm]
   Genes: WP_085619424.1 or (WP_085619422.1 and WP_085619424.1) or (WP_085619422.1 and WP_085619424.1 and WP_085621028.1)

123. Indole transport via proton symport, reversible (periplasm) (INDOLEt2rpp)
   H+ [periplasm] + Indole [periplasm] ⇌ H+ [cytosol] + Indole [cytosol]

124. L-lysine transport via ABC system (periplasm) (LYSabcpp), EC 3.6.3.21
   ATP [cytosol] + H2O [cytosol] + L-Lysine [periplasm] → ADP [cytosol] + H+ [cytosol] + L-Lysine [cytosol] + Phosphate [cytosol]
   Genes: (WP_085618321.1 and WP_085619396.1) or (WP_085617316.1 and WP_085617318.1 and WP_085617320.1 and WP_085617322.1)

125. L-lysine transport out via proton antiport (cytoplasm to periplasm) (LYSt3pp)
   L-Lysine [cytosol] + H+ [periplasm] → H+ [cytosol] + L-Lysine [periplasm]
   Genes: WP_085615424.1 or WP_085620571.1

126. Melibiose transport in via symport (periplasm) (MELIBt2pp)
   H+ [periplasm] + Melibiose [periplasm] → H+ [cytosol] + Melibiose [cytosol]

127. Melibiose transport in via antiport (periplasm) (MELIBt3ipp)
   Melibiose [cytosol] + H+ [periplasm] → H+ [cytosol] + Melibiose [periplasm]
   Genes: WP_085615740.1

128. Spermidine transport via ABC system (periplasm) (SPMDabcpp), EC 3.6.3.31
   ATP [cytosol] + H2O [cytosol] + Spermidine [periplasm] → ADP [cytosol] + H+ [cytosol] + Phosphate [cytosol] + Spermidine [cytosol]
   Genes: (WP_085617587.1 and WP_085617589.1 and WP_085619655.1 and WP_085620178.1) or (WP_085619993.1 and WP_085619994.1 and WP_085619995.1 and WP_085619996.1) or (WP_085620176.1 and WP_085620681.1 and WP_085620683.1 and WP_085620684.1)

129. Spermidine transport out via proton antiport (periplasm) (SPMDt3pp)
   Spermidine [cytosol] + H+ [periplasm] → H+ [cytosol] + Spermidine [periplasm]

130. L-threonine transport via ABC system (periplasm) (THRabcpp)
   ATP [cytosol] + H2O [cytosol] + L-Threonine [periplasm] → ADP [cytosol] + H+ [cytosol] + Phosphate [cytosol] + L-Threonine [cytosol]
   Genes: (WP_085617223.1 and WP_085617225.1 and WP_085617711.1 and WP_085617712.1 and WP_085619617.1) or (WP_085617223.1 and WP_085617225.1 and WP_085617712.1 and WP_085619619.1 and WP_085620383.1)

131. L-threonine efflux transport via proton antiport (periplasm) (THRt2pp)
   L-Threonine [cytosol] + H+ [periplasm] → H+ [cytosol] + L-Threonine [periplasm]
   Genes: WP_085615202.1 or WP_085618103.1 or WP_085621266.1